Organism: Streptococcus periodonticum. Proteins placed by automatic annotation (unreviewed entries).

Sub-pathway: chorismate from D-erythrose 4-phosphate and phosphoenolpyruvate
Step 1 of 7: 3-deoxy-7-phosphoheptulonate synthase (EC 2.5.1.54). Genes: EHW89_07220 (A0A3Q9EZF5), EHW89_07225 (A0A3Q9F4P4)
  D-erythrose 4-phosphate + phosphoenolpyruvate + H2O = 7-phospho-2-dehydro-3-deoxy-D-arabino-heptonate + phosphate [RHEA:14717]
Step 2 of 7: 3-dehydroquinate synthase (EC 4.2.3.4). Genes: aroB (EHW89_05865, A0A3S9MSA6)
  7-phospho-2-dehydro-3-deoxy-D-arabino-heptonate = 3-dehydroquinate + phosphate [RHEA:21968]
Step 3 of 7: 3-dehydroquinate dehydratase (EC 4.2.1.10). Genes: aroD (EHW89_05875, A0A3Q9F4A9)
  3-dehydroquinate = 3-dehydroshikimate + H2O [RHEA:21096]
Step 4 of 7: shikimate dehydrogenase (NADP(+)) (EC 1.1.1.25). Genes: aroE (EHW89_05870, A0A3Q9EZ26)
  shikimate + NADP(+) = 3-dehydroshikimate + NADPH + H(+) [RHEA:17737]
Step 5 of 7: shikimate kinase (EC 2.7.1.71). Genes: aroK (EHW89_05825, A0A3S9MS50)
  shikimate + ATP = 3-phosphoshikimate + ADP + H(+) [RHEA:13121]
Step 6 of 7: 3-phosphoshikimate 1-carboxyvinyltransferase (EC 2.5.1.19). Genes: aroA (EHW89_05830, A0A3S9MS46)
  3-phosphoshikimate + phosphoenolpyruvate = 5-O-(1-carboxyvinyl)-3-phosphoshikimate + phosphate [RHEA:21256]
Step 7 of 7: chorismate synthase (EC 4.2.3.5). Genes: aroC (EHW89_05860, A0A3Q9EYT7)
  5-O-(1-carboxyvinyl)-3-phosphoshikimate = chorismate + phosphate [RHEA:21020]

Pathway: chorismate biosynthesis (metabolic intermediate biosynthesis) in Streptococcus periodonticum.
